ADAT1: predicted functional interactions
Reactome functional interaction network. Organism: Homo sapiens.

- ADAT1 has a predicted functional interaction (classifier score) with SNRNP40 (0.91).